superpathway of anthocyanin biosynthesis (from pelargonidin 3-O-glucoside)

Organism: Malus domestica
Source: MdomesticaCyc enzyme list, placed on PMN pathways by enzyme name (computationally predicted pathway/genome database)

Identifier: PWY-5312
Pathway class: Anthocyanin Biosynthesis
Sub-pathways: pelargonidin conjugates biosynthesis
Expected taxonomic range: Spermatophyta
Expected taxonomic range: Magnoliopsida
References: PMID 11809447, 10066805, 10845463, 12481098, 15842621, 15165190, 11905966, 751641, 11598135

Summary (from the reference record of this pathway):
General background: The superpathway of anthocyanin biosynthesis that originates from pelargonidin 3-O-glucoside comprises the formation of compounds such as salvianin, anthocyanidin sophoroside and pelargondin conjugates. Those anthocyanins contribute to the wide variation of flower colors in various species being likewise attractive for pollinating insects and floriculturists. Salvianin, the predominant anthocyanin causing the scarlet flower coloration of Salvia splendens has two malonyl groups linked to the 4" and 6"-hydroxyl groups of the 5-glucosyl moiety [PMID 11809447]. Its biosynthesis represents a species-specific variety of the decoration of pelargonin that involves glucosylation and aromatic and aliphatic acylation to increase stability, solubility and color variation of the chromophoric anthocyanins [PMID 10066805] [PMID 10845463]. Anthocyanins are produced in two distinguished sets of reactions, the first one (early-stage) leading to the first stable anthocyanidin, i.e. anthocyanidin-3-O-glucosides and the second one (late-stage) comprising further modification of those compounds such as glycosylation, acylation and methylation. These late-stage reactions are concerned with fine adjustment for a variety of floral color which is diverse and less understood than the steps involved in the early-stage reactions [PMID 10066805] [PMID 10845463]. The decoration of pelargonidin is typical for a variety of plants such as Perilla frutescens, Verbena hybrida, Silene dioica [PMID 10066805] and Dahlia variabilis [PMID 12481098]. Many of the above mentioned plants are characterized by anthocyanins that are intermediately 5-O-glucosylated. Antocyanidins often occur as sophoroside, i.e. a diglucoside that consists of glucose attached to the 2''-O-position of the 3-O-glucose moiety of anthocyanidins. The anthocyanidin that confers the bright blue color to Ipomoea nil (a member of the Convolvulacea) is a sophoroside that forms a complex with several caffeoyl residues, known as Wedding Bells Anthocyanin (HBA). Reddish-brown flowers of dusky mutants of Ipomoea nil contain Heavenly Blue Antocyanin (WBA) representing the most favorite flower hue for Japanese floriculturists [PMID 15842621]. About the pathways: Salvianin Pelargonidin 3-O-β-D-glucoside represents the starting compound that is stepwise converted into bisdemalonylsalvianin, the precursor for the aliphatic acylation with malonyl-CoA. Those reactions involve 5-O-glucosylation [PMID 10066805] and 3-aromatic acylation with caffeic acid [PMID 10845463] which may proceed via two parallel pathway branches. Bisdemalonylsalvianin is further malonylated twice on its 5-O-glucosidic moiety which is carried out by two different regio-specific malonyltransferases [PMID 11598135] [PMID 15165190]. Pelargonidin conjugates The 5-O-glucosylation of anthocyanidin-3-O-glucosides, catalyzed by the anthocyanin 5-O-glucosyltransferase (5-GT) does not significantly change the color of anthocyanins but is important for further modification of anthocyanin molecules [PMID 11905966] [PMID 10066805]. A significant contribution to intensification of color and color shift towards blue is accomplished by aromatic acylation with hydroxycinnamic acids of the anthocyanin molecules due to a bathochromic shift. The enzyme catalyzing this step, anthocyanin 3-O-glucoside-6"-O-acyltransferase has been characterized in Perilla frutescens [PMID 10845463]. The exact metabolic succession of aromatic acylation (C-ring 3-position, A-ring 5-position) of the anthocyanin glucosides (mono-, diglucoside) is not known and may depend on the species involved. The malonylation of anthocyanins, for instance catalyzed by the anthocyanidin 3-O-glucoside-6"-O-malonyltransferase [PMID 12481098] generally occurs under strict regiocontrol during the late stage of their biosynthesis. Other modifications of the anthocyanins involve further glycosylations catalyzed by anthocyanidin 3-O-glucoside-6"-O-rhamnosyltransferase and anthocyanidin 3-O-rutinoside-5-O-glucosyltransferase [PMID 751641]. Anthocyanin sophoroside The crucial step in the formation of anthocyanidin sophoroside as precursors for HBA and WBA in Ipomoea is catalyzed by the anthocyanidin 3-O-glucoside 2-O''-glucosyltransferase (3GGT). The enzyme adds glucose to anthocyanidin 3-glucosides at the 2''-O-position of the glucose moiety forming the corresponding sophorosides. Although the enzyme accepts all three major anthocyanidin 3-O-glucoside, anthocyanidin 3,5-diglucoside are not suitable substrates for the 3GGT [PMID 15842621].

Reactions in order:
1. UDP-α-D-glucose + pelargonidin-3-O-β-D-glucoside => pelargonidin 3-O-sophoroside + UDP + H+ (EC 2.4.1.-; RXN-8177)
   enzyme: anthocyanidin 3-O-glucoside 2''-O-glucosyltransferase, encoded by MD05G1307800, MD10G1286900, MD10G1287000, MD10G1287100
[pelargonidin conjugates biosynthesis]
2. UDP-β-L-rhamnose + pelargonidin-3-O-β-D-glucoside => pelargonidin-3-O-rutinoside + UDP + H+ (EC 2.4.1.-; RXN-7830)
   no enzyme is linked to this step in the database
3. UDP-α-D-glucose + pelargonidin-3-O-rutinoside => pelargonidin-3-O-rutinoside-5-O-β-D-glucoside + UDP + H+ (EC 2.4.1.116; RXN-7832)
   no enzyme is linked to this step in the database
4. pelargonidin-3-O-β-D-glucoside + UDP-α-D-glucose => pelargonidin-3,5-di-O-β-D-glucoside + UDP (EC 2.4.1; RXN-7828)
   no enzyme is linked to this step in the database
5. pelargonidin-3-O-β-D-glucoside + malonyl-CoA => pelargonidin-3-O-(6-O-malonyl-β-D-glucoside) + coenzyme A (EC 2.3.1.171; RXN-7834)
   no enzyme is linked to this step in the database
6. pelargonidin-3-O-β-D-glucoside + (E)-caffeoyl-CoA => pelargonidin 3-O-β-D-caffeoylglucoside + pelargonidin 3-O-β-D-caffeoylglucoside + coenzyme A (EC 2.3.1; RXN-7997)
   no enzyme is linked to this step in the database
7. (E)-4-coumaroyl-CoA + pelargonidin-3-O-β-D-glucoside => pelargonidin 3-O-β-D-p-coumaroylglucoside + coenzyme A (EC 2.3.1.-; RXN-7998)
   enzyme: anthocyanidin 3-O-glucoside 6''-O-acyltransferase, encoded by MD05G1218800, MD07G1096300, MD09G1062300, MD09G1267700, MD10G1199500, MD10G1200000, MD10G1200300, MD11G1117000, MD13G1109100, MD14G1011700, MD14G1015500, MD14G1155800, MD16G1108900
[salvianin biosynthesis]
8. UDP-α-D-glucose + pelargonidin 3-O-β-D-caffeoylglucoside => bisdemalonylsalvianin + UDP (EC 2.4.1; RXN-8140)
   follows step 6
9. pelargonidin-3,5-di-O-β-D-glucoside + (E)-caffeoyl-CoA => bisdemalonylsalvianin + coenzyme A (EC 2.3.1; RXN-8138)
   follows step 4
10. bisdemalonylsalvianin + malonyl-CoA => coenzyme A + monodemalonylsalvianin (EC 2.3.1.172; 2.3.1.172-RXN)
   follows step 8
11. monodemalonylsalvianin + malonyl-CoA => salvianin + coenzyme A (EC 2.3.1.214; RXN-8139)

Genes (17): MD05G1307800, MD10G1286900, MD10G1287000, MD10G1287100, MD05G1218800, MD07G1096300, MD09G1062300, MD09G1267700, MD10G1199500, MD10G1200000, MD10G1200300, MD11G1117000, MD13G1109100, MD14G1011700, MD14G1015500, MD14G1155800, MD16G1108900
